Secondary metabolism > terpenoids > carotenoid biosynthesis > xanthophylls > carotenoid hydroxylase activities > carotenoid beta-ring hydroxylase (BCH)
Miscanthus sinensis, MapMan bin assignment (PLAZA 5.0)

Identifier: 9.1.6.2.1.1
Parent bin: Secondary metabolism > terpenoids > carotenoid biosynthesis > xanthophylls > carotenoid hydroxylase activities

Genes assigned to this bin (3):
- Misin12G195600
- Misin11G188700
- Misin02G497600
